Chorismate biosynthesis in Candidatus Kinetoplastidibacterium crithidiae TCC036E

Class: Metabolic intermediate biosynthesis. Proteins placed by automatic annotation (unreviewed entries).

Sub-pathway: chorismate from D-erythrose 4-phosphate and phosphoenolpyruvate
Step 1 of 7: 3-deoxy-7-phosphoheptulonate synthase (EC 2.5.1.54). Genes: CDEE_0631 (M1M6B8)
  D-erythrose 4-phosphate + phosphoenolpyruvate + H2O = 7-phospho-2-dehydro-3-deoxy-D-arabino-heptonate + phosphate [RHEA:14717]
Step 2 of 7: 3-dehydroquinate synthase (EC 4.2.3.4). Genes: aroB (CDEE_0146, M1LQV1)
  7-phospho-2-dehydro-3-deoxy-D-arabino-heptonate = 3-dehydroquinate + phosphate [RHEA:21968]
Step 3 of 7: 3-dehydroquinate dehydratase (EC 4.2.1.10). Genes: aroQ (CDEE_0051, M1LXG5)
  3-dehydroquinate = 3-dehydroshikimate + H2O [RHEA:21096]
Step 4 of 7: shikimate dehydrogenase (NADP(+)) (EC 1.1.1.25). Genes: aroE (CDEE_0053, M1LUX6)
  shikimate + NADP(+) = 3-dehydroshikimate + NADPH + H(+) [RHEA:17737]
Step 5 of 7: shikimate kinase (EC 2.7.1.71). Genes: aroK (CDEE_0147, M1L5S0)
  shikimate + ATP = 3-phosphoshikimate + ADP + H(+) [RHEA:13121]
Step 6 of 7: 3-phosphoshikimate 1-carboxyvinyltransferase (EC 2.5.1.19). Genes: aroA (CDEE_0712, M1LUD3)
  3-phosphoshikimate + phosphoenolpyruvate = 5-O-(1-carboxyvinyl)-3-phosphoshikimate + phosphate [RHEA:21256]
Step 7 of 7: chorismate synthase (EC 4.2.3.5). Genes: aroC (CDEE_0461, M1L442)
  5-O-(1-carboxyvinyl)-3-phosphoshikimate = chorismate + phosphate [RHEA:21020]
